Anaplerotic Reactions in Desnuesiella massiliensis mt10
Subsystem of EMBL GEMs Desnuesiella massiliensis mt10, a genome-scale metabolic model of Desnuesiella massiliensis mt10. It holds 5 reactions and 6 genes.
The model file names no subsystems; reactions are grouped by the subsystem or pathway that their identifiers have in BiGG, VMH, KEGG or MetaCyc, so a group may be only a fragment of its pathway.

reaction | equation | compartment | EC | gene rule | PMID
ME1: Malic enzyme (NAD) | L-Malate + NAD+ → CO2 + NADH + Pyruvate | cytosol | 1.1.1.39 | WP_055668558.1 | -
ME2: Malic enzyme (NADP) | L-Malate + NADP+ → CO2 + NADPH + Pyruvate | cytosol | 1.1.1.40 | WP_055668558.1 or WP_055669550.1 | -
PPA: Inorganic diphosphatase | H2O + Diphosphate → H+ + 2 Phosphate | cytosol | 3.6.1.1 | WP_055665856.1 or WP_055667422.1 or WP_055668094.1 | -
PPA2: Inorganic triphosphatase | H2O + Inorganic triphosphate → H+ + Phosphate + Diphosphate | cytosol | 3.6.1.25 | WP_055665856.1 or WP_055667422.1 | -
PPCK: Phosphoenolpyruvate carboxykinase | ATP + Oxaloacetate → ADP + CO2 + Phosphoenolpyruvate | cytosol | 4.1.1.49 | WP_055667389.1 | -

Genes: WP_055668558.1, WP_055669550.1, WP_055665856.1, WP_055667422.1, WP_055668094.1, WP_055667389.1